MapMan bin: Protein homeostasis > ubiquitin-proteasome system > ubiquitin-fold protein conjugation > ubiquitin conjugation (ubiquitylation) > ubiquitin-conjugating E2 protein (UBC)
Species: Vaccinium macrocarpon
Database: MapMan bin assignment (PLAZA 5.0)
Identifier: 19.2.2.1.3
Parent bin: Protein homeostasis > ubiquitin-proteasome system > ubiquitin-fold protein conjugation > ubiquitin conjugation (ubiquitylation)

Genes assigned to this bin (15):
- vmacro02402
- vmacro17727
- vmacro09497
- vmacro05809
- vmacro15187
- vmacro07665
- vmacro20922
- vmacro13263
- vmacro12372
- vmacro18718
- vmacro16743
- vmacro21685
- vmacro18772
- vmacro22013
- vmacro07592
